L-tryptophan degradation via kynurenine pathway in Arenimonas caeni

Class: Amino-acid degradation. Proteins placed by automatic annotation (unreviewed entries).

Sub-pathway: L-kynurenine from L-tryptophan
Step 1 of 2: tryptophan 2,3-dioxygenase (EC 1.13.11.11). Genes: kynA (C6N40_04585, A0A2P6MAC6)
  L-tryptophan + O2 = N-formyl-L-kynurenine [RHEA:24536]
